Organism: Crossiella cryophila. Proteins placed by automatic annotation (unreviewed entries).

Sub-pathway: dimethylallyl diphosphate from (2E)-4-hydroxy-3-methylbutenyl diphosphate
Step 1 of 1: 4-hydroxy-3-methylbut-2-enyl diphosphate reductase (EC 1.17.7.4). Genes: ispH (HNR67_004512, A0A7W7CF61)
  isopentenyl diphosphate + 2 oxidized [2Fe-2S]-[ferredoxin] + H2O = (2E)-4-hydroxy-3-methylbut-2-enyl diphosphate + 2 reduced [2Fe-2S]-[ferredoxin] + 2 H(+) [RHEA:24488]
  dimethylallyl diphosphate + 2 oxidized [2Fe-2S]-[ferredoxin] + H2O = (2E)-4-hydroxy-3-methylbut-2-enyl diphosphate + 2 reduced [2Fe-2S]-[ferredoxin] + 2 H(+) [RHEA:24825]
Step 1 of 1: 4-hydroxy-3-methylbut-2-enyl diphosphate reductase (EC 1.17.7.4). Genes: ispH (HNR67_000186, A0A7W7C3W6), ispH (HNR67_005807, A0A7W7FY50)
  dimethylallyl diphosphate + 2 oxidized [2Fe-2S]-[ferredoxin] + H2O = (2E)-4-hydroxy-3-methylbut-2-enyl diphosphate + 2 reduced [2Fe-2S]-[ferredoxin] + 2 H(+) [RHEA:24825]
  isopentenyl diphosphate + 2 oxidized [2Fe-2S]-[ferredoxin] + H2O = (2E)-4-hydroxy-3-methylbut-2-enyl diphosphate + 2 reduced [2Fe-2S]-[ferredoxin] + 2 H(+) [RHEA:24488]

Sub-pathway: dimethylallyl diphosphate from isopentenyl diphosphate
Step 1 of 1: isopentenyl-diphosphate Delta-isomerase (EC 5.3.3.2). Genes: idi (HNR67_006922, A0A7W7CGK9)
  isopentenyl diphosphate = dimethylallyl diphosphate [RHEA:23284]

Pathway: dimethylallyl diphosphate biosynthesis (isoprenoid biosynthesis) in Crossiella cryophila.
